# Treponema sp. OMZ 792

Carbohydrate-active enzymes of this genome, by CAZy family (locus or protein name [GenBank protein]).
Taxonomy ID: 2563667
Lineage: cellular organisms; Bacteria; Pseudomonadati; Spirochaetota; Spirochaetia; Treponematales; Treponemataceae; Treponema; unclassified Treponema
Glycoside Hydrolases (GH) in 18 proteins; GlycosylTransferases (GT) in 20 proteins; Carbohydrate-Binding Modules (CBM) in 9 proteins

GH1
  E4O03_04165 [UTC75914.1]
GH2
  E4O03_04870 [UTC76041.1]
GH3
  E4O03_07455 [UTC74092.1]
  E4O03_13295 [UTC75129.1]
GH13
  E4O03_12830 [UTC75044.1]
  E4O03_10380 [UTC74605.1]
GH20
  E4O03_04905 [UTC76416.1]
GH23
  E4O03_07985 [UTC76439.1]
GH23+CBM50+CBM50
  E4O03_02900 [UTC75689.1]
GH29
  E4O03_11145 [UTC74740.1]
GH57
  E4O03_08115 [UTC74209.1]
  E4O03_06540 [UTC76323.1]
GH63
  E4O03_08600 [UTC74301.1]
GH77
  E4O03_01890 (MalQ) [UTC75505.1]
GH166
  E4O03_05400 [UTC76139.1]
GH171
  E4O03_03145 [UTC75735.1]
GHnc
  E4O03_11105 [UTC74734.1]
GT2
  E4O03_06400 [UTC76304.1]
  E4O03_06260 [UTC76293.1]
  E4O03_06195 [UTC76286.1]
GT4
  E4O03_05610 [UTC76177.1]
  E4O03_06160 [UTC76282.1]
  E4O03_11540 [UTC74814.1]
GT5
  E4O03_05505 (GlgA) [UTC76157.1]
GT25
  E4O03_06200 [UTC76287.1]
  E4O03_06190 (fragment) [UTC76285.1]
GT26
  E4O03_04205 [UTC75922.1]
GT28
  E4O03_07390 [UTC74079.1]
  E4O03_03820 (MurG) [UTC75853.1]
GT32
  E4O03_06165 [UTC76423.1]
GT35
  E4O03_09105 [UTC74380.1]
GT51
  E4O03_02930 (PbpC) [UTC75695.1]
  E4O03_04825 [UTC76033.1]
GT119
  E4O03_06800 (RodA) [UTC76370.1]
  E4O03_07555 (FtsW) [UTC74111.1]
GTnc
  E4O03_04020 [UTC76407.1]
  E4O03_04025 [UTC75889.1]
CBM48+GH13
  E4O03_12890 (GlgX) [UTC76473.1]
CBM50
  E4O03_04835 [UTC76035.1]
  E4O03_07990 [UTC74184.1]
  E4O03_13265 [UTC75123.1]
  E4O03_09440 [UTC74434.1]
CBM50+CBM50
  E4O03_07055 [UTC74013.1]
  E4O03_02240 [UTC75575.1]
  E4O03_00225 [UTC75196.1]